Organism: Saccharum spontaneum
Source: MapMan bin assignment (PLAZA 5.0)

Genes assigned to this bin (3):
- Sspon.03G0012120-1A
- Sspon.03G0012120-2B
- Sspon.03G0023250-1A

MapMan bin: Cell cycle organisation > cell cycle control > regulation > regulatory helicase (RTEL)
Identifier: 13.1.2.6
Parent bin: Cell cycle organisation > cell cycle control > regulation
